Pentose phosphate pathway in Halopolyspora algeriensis

Class: Carbohydrate degradation. Proteins placed by automatic annotation (unreviewed entries).

Sub-pathway: D-glyceraldehyde 3-phosphate and beta-D-fructose 6-phosphate from D-ribose 5-phosphate and D-xylulose 5-phosphate (non-oxidative stage)
Step 2 of 3: transaldolase (EC 2.2.1.2). Genes: tal (DFQ14_11151, A0A368VMZ1)
  D-sedoheptulose 7-phosphate + D-glyceraldehyde 3-phosphate = D-erythrose 4-phosphate + beta-D-fructose 6-phosphate [RHEA:17053]

Sub-pathway: D-ribulose 5-phosphate from D-glucose 6-phosphate (oxidative stage)
Step 1 of 3: glucose-6-phosphate dehydrogenase (NADP(+)) (EC 1.1.1.49); glucose-6-phosphate dehydrogenase [NAD(P)(+)] (EC 1.1.1.363). Genes: zwf (DFQ14_11149, A0A368VGI5)
  D-glucose 6-phosphate + NADP(+) = 6-phospho-D-glucono-1,5-lactone + NADPH + H(+) [RHEA:15841]
Step 2 of 3: 6-phosphogluconolactonase (EC 3.1.1.31). Genes: pgl (DFQ14_11147, A0A368VGE6)
  6-phospho-D-glucono-1,5-lactone + H2O = 6-phospho-D-gluconate + H(+) [RHEA:12556]
Step 3 of 3: phosphogluconate dehydrogenase (NADP(+)-dependent, decarboxylating) (EC 1.1.1.44). Genes: DFQ14_107148 (A0A368VNG0)
  6-phospho-D-gluconate + NADP(+) = D-ribulose 5-phosphate + CO2 + NADPH [RHEA:10116]
